Pathway: SNARE interactions in vesicular transport - Theobroma cacao (cacao)
KEGG pathway tcc04130
Organism: Theobroma cacao (cacao) (Eukaryotes > Plants > Eudicots > Mallow family)
The steps and any description are KEGG's general ones. This genome's genes are matched to them by orthology.
Class: Genetic Information Processing > Folding, sorting and degradation

Interactions and regulation (reference wiring, genes placed by orthology)
* Key: -> activation, -| inhibition, => induced expression, =| repressed expression, --- binding, -+- dissociation, ..> indirect effect, -/- lost interaction, ... state change.
* YKT61 -> the complex of VTI13/VTI1B/18604748 [VTI1] + 18593402 [SYP5]
* 18591763 [SFT1]/18611489 [SFT1] -> the complex of YKT61 + GOS11/GOS12 + SYP31/18588647 [STX5]/18588648 [STX5]
* ATBET12/BS14A -> the complex of SEC22/18605553 [SEC22] + 18599811 [GOSR2] + SYP31/18588647 [STX5]/18588648 [STX5]
* SEC22/18605553 [SEC22] -> the complex of ATSEC20 + 18587083 [USE1]/18590023 [USE1] + SYP81

Genes
* 18596943: syntaxin-124 [K08486]
* 18598421: syntaxin-121 [K08486]
* 18599845: syntaxin-132 [K08486]
* SYP111 (18599961): syntaxin-related protein KNOLLE [K08486]
* 18610078: syntaxin-132 [K08486]
* COAD (18610905): syntaxin-112 [K08486]
* 18600540: syntaxin-43 [K08489]
* 18613634: syntaxin-42 [K08489]
* SYP31 (18585914): syntaxin-31 [K08490]
* 18588647: syntaxin-32 [K08490]
* 18588648: syntaxin-32 [K08490]
* SYP81 (18587045): syntaxin-81 [K08492]
* VTI13 (18601570): vesicle transport v-SNARE 13 [K08493]
* 18604748: vesicle transport v-SNARE 11 [K08493]
* VTI1B (18610339): vesicle transport v-SNARE 12 [K08493]
* GOS11 (18595410): Golgi SNAP receptor complex member 1-1 [K08495]
* GOS12 (18614334): Golgi SNAP receptor complex member 1-2 [K08495]
* 18599811: membrin-11 [K08496]
* ATSEC20 (18603331): uncharacterized LOC18603331 [K08497]
* SYP61 (18596770): syntaxin-61 [K08500]
* 18593402: syntaxin-51 [K08503]
* ATBET12 (18603164): bet1-like SNARE 1-2 [K08504]
* BS14A (18613189): bet1-like SNARE 1-1 [K08504]
* 18591763: bet1-like protein At4g14600 [K08505]
* 18611489: bet1-like protein At4g14600 [K08505]
* SYP72 (18590073): syntaxin-72 [K08506]
* 18597928: syntaxin-71 [K08506]
* 18614108: syntaxin-71 [K08506]
* 18587083: uncharacterized LOC18587083 [K08507]
* 18590023: uncharacterized LOC18590023 [K08507]
* VAMP727 (18586800): vesicle-associated membrane protein 727 [K08515]
* VAMP711 (18587770): vesicle-associated membrane protein 711 [K08515]
* LOC18588821 (18588821): vesicle-associated membrane protein 711 [K08515]
* VAMP714 (18590280): vesicle-associated membrane protein 714 [K08515]
* LOC18596399 (18596399): vesicle-associated membrane protein 721 [K08515]
* LOC18602768 (18602768): putative vesicle-associated membrane protein 726 [K08515]
* 18602771: vesicle-associated membrane protein 721 [K08515]
* VAMP724 (18603491): vesicle-associated membrane protein 724 [K08515]
* LOC18612808 (18612808): vesicle-associated membrane protein 722 [K08515]
* YKT61 (18587874): VAMP-like protein YKT61 [K08516]
* SEC22 (18596272): 25.3 kDa vesicle transport protein [K08517]
* 18605553: 25.3 kDa vesicle transport protein [K08517]
